NAD(+) biosynthesis in Candidatus Velamenicoccus archaeovorus

Class: Cofactor biosynthesis. Proteins placed by automatic annotation (unreviewed entries).

Sub-pathway: iminoaspartate from L-aspartate (dehydrogenase route)
Step 1 of 1: aspartate dehydrogenase (EC 1.4.1.21). Genes: nadX (BU251_05270, A0A410P530)
  L-aspartate + NAD(+) + H2O = oxaloacetate + NH4(+) + NADH + H(+) [RHEA:11788]
  L-aspartate + NADP(+) + H2O = oxaloacetate + NH4(+) + NADPH + H(+) [RHEA:11784]

Sub-pathway: nicotinate D-ribonucleotide from nicotinate
Step 1 of 1: nicotinate phosphoribosyltransferase (EC 6.3.4.21). Genes: BU251_03565 (A0A410P425)
  5-phospho-alpha-D-ribose 1-diphosphate + nicotinate + ATP + H2O = nicotinate beta-D-ribonucleotide + ADP + phosphate + diphosphate [RHEA:36163]

Sub-pathway: quinolinate from iminoaspartate
Step 1 of 1: quinolinate synthase (EC 2.5.1.72). Genes: nadA (BU251_00375, A0A410P2I4)
  iminosuccinate + dihydroxyacetone phosphate = quinolinate + phosphate + 2 H2O + H(+) [RHEA:25888]

Sub-pathway: nicotinate D-ribonucleotide from quinolinate
Step 1 of 1: nicotinate-nucleotide diphosphorylase (carboxylating) (EC 2.4.2.19). Genes: BU251_04770 (A0A410P7M3)
  nicotinate beta-D-ribonucleotide + CO2 + diphosphate = quinolinate + 5-phospho-alpha-D-ribose 1-diphosphate + 2 H(+) [RHEA:12733]

Sub-pathway: deamido-NAD(+) from nicotinate D-ribonucleotide
Step 1 of 1: nicotinate-nucleotide adenylyltransferase (EC 2.7.7.18). Genes: nadD (BU251_05540, A0A410P4X6)
  nicotinate beta-D-ribonucleotide + ATP + H(+) = deamido-NAD(+) + diphosphate [RHEA:22860]

Sub-pathway: NAD(+) from deamido-NAD(+) (L-Gln route)
Step 1 of 1: NAD(+) synthase (glutamine-hydrolyzing) (EC 6.3.5.1). Genes: nadE (BU251_06865, A0A410P5N6)
  deamido-NAD(+) + L-glutamine + ATP + H2O = L-glutamate + AMP + diphosphate + NAD(+) + H(+) [RHEA:24384]
